EMBL GEMs Gracilimonas tropica DSM 19535: Nucleotide Metabolism
Organism: Gracilimonas tropica DSM 19535
3 reactions and 3 genes.
The model file names no subsystems; reactions are grouped by the subsystem or pathway that their identifiers have in BiGG, VMH, KEGG or MetaCyc, so a group may be only a fragment of its pathway.

- AMP + Inorganic triphosphate <-> ADP + Diphosphate in the cytosol. Adenylate kinase (Inorganic triphosphate) (EC 2.7.4.3), encoded by WP_020403413.1.
- ATP + Ammonium + UTP -> ADP + CTP + 2 H+ + Phosphate in the cytosol. CTP synthase  NH3 (EC 6.3.4.2), encoded by WP_020401918.1.
- H+ + H2O + 5-Methylcytosine <-> Ammonium + Thymine in the cytosol. 5-Methylcytosine aminohydrolase (EC 3.5.4.1), encoded by WP_026166544.1.